Ubiquinone biosynthesis in Aspergillus neoniger CBS 115656

Class: Cofactor biosynthesis. Proteins placed by automatic annotation (unreviewed entries).

Member: 2-methoxy-6-polyprenyl-1,4-benzoquinol methylase (EC 2.1.1.201). Genes: COQ5 (BO87DRAFT_301939, A0A318YS99)
  a 2-methoxy-6-(all-trans-polyprenyl)benzene-1,4-diol + S-adenosyl-L-methionine = a 5-methoxy-2-methyl-3-(all-trans-polyprenyl)benzene-1,4-diol + S-adenosyl-L-homocysteine + H(+) [RHEA:28286]
Member: 3-demethylubiquinol 3-O-methyltransferase (EC 2.1.1.64); polyprenyldihydroxybenzoate methyltransferase (EC 2.1.1.114). Genes: COQ3 (BO87DRAFT_358481, A0A318YP66)
  a 3-demethylubiquinol + S-adenosyl-L-methionine = a ubiquinol + S-adenosyl-L-homocysteine + H(+) [RHEA:44380]
  a 3-demethylubiquinone + S-adenosyl-L-methionine = a ubiquinone + S-adenosyl-L-homocysteine [RHEA:81215]
  a 3,4-dihydroxy-5-(all-trans-polyprenyl)benzoate + S-adenosyl-L-methionine = a 4-hydroxy-3-methoxy-5-(all-trans-polyprenyl)benzoate + S-adenosyl-L-homocysteine + H(+) [RHEA:44452]
Member: 4-hydroxybenzoate polyprenyltransferase (EC 2.5.1.39). Genes: BO87DRAFT_174546 (A0A318YXL8)
  an all-trans-polyprenyl diphosphate + 4-hydroxybenzoate = a 4-hydroxy-3-(all-trans-polyprenyl)benzoate + diphosphate [RHEA:44504]
Member: 3-demethoxyubiquinol 3-hydroxylase (EC 1.14.99.60). Genes: COQ7 (BO87DRAFT_372784, A0A318YV07)
  a 5-methoxy-2-methyl-3-(all-trans-polyprenyl)benzene-1,4-diol + AH2 + O2 = a 3-demethylubiquinol + A + H2O [RHEA:50908]
Member: 4-hydroxy-3-methoxy-5-polyprenylbenzoate decarboxylase (EC 4.1.1.130). Genes: COQ4 (BO87DRAFT_377666, A0A318YG30)
  a 4-hydroxy-3-methoxy-5-(all-trans-polyprenyl)benzoate + H(+) = a 2-methoxy-6-(all-trans-polyprenyl)phenol + CO2 [RHEA:81179]
Member: 4-hydroxy-3-polyprenylbenzoate 5-hydroxylase (EC 1.14.15.45); 2-methoxy-6-polyprenylphenol 4-hydroxylase (EC 1.14.15.46). Genes: COQ6 (BO87DRAFT_349349, A0A318YWQ4)
  a 4-hydroxy-3-(all-trans-polyprenyl)benzoate + 2 reduced [2Fe-2S]-[ferredoxin] + O2 + 2 H(+) = a 3,4-dihydroxy-5-(all-trans-polyprenyl)benzoate + 2 oxidized [2Fe-2S]-[ferredoxin] + H2O [RHEA:81195]
  a 2-methoxy-6-(all-trans-polyprenyl)phenol + 2 reduced [2Fe-2S]-[ferredoxin] + O2 + 2 H(+) = a 2-methoxy-6-(all-trans-polyprenyl)benzene-1,4-diol + 2 oxidized [2Fe-2S]-[ferredoxin] + H2O [RHEA:81183]
Other members. Genes: BO87DRAFT_372841 (A0A318YX37)
